A KEGG organism pathway
Organism: Arsenophonus nasoniae (Prokaryotes > Bacteria > Enterobacteria > Arsenophonus)
Projected from a reference pathway through KEGG orthologs, so not all of it need apply to this organism.

## Reaction sequence 1 (genes listed for only part of it)
1. GTP => Formamidopyrimidine nucleoside triphosphate. GTP + H2O <=> Formamidopyrimidine nucleoside triphosphate (R00428, EC 3.5.4.16). Catalysed by GTP cyclohydrolase IA: folE (ArsFIN_15940).
2. Formamidopyrimidine nucleoside triphosphate => 2,5-Diaminopyrimidine nucleoside triphosphate. Formamidopyrimidine nucleoside triphosphate + H2O <=> 2,5-Diaminopyrimidine nucleoside triphosphate + Formate (R05046, EC 3.5.4.16). Catalysed by GTP cyclohydrolase IA: folE.
3. 2,5-Diaminopyrimidine nucleoside triphosphate <=> 2,5-Diamino-6-(5'-triphosphoryl-3',4'-trihydroxy-2'-oxopentyl)-amino-4-oxopyrimidine (R05048, EC 3.5.4.16). Catalysed by GTP cyclohydrolase IA: folE.
4. 2,5-Diamino-6-(5'-triphosphoryl-3',4'-trihydroxy-2'-oxopentyl)-amino-4-oxopyrimidine => 7,8-Dihydroneopterin 3'-triphosphate. 7,8-Dihydroneopterin 3'-triphosphate + H2O <=> 2,5-Diamino-6-(5'-triphosphoryl-3',4'-trihydroxy-2'-oxopentyl)-amino-4-oxopyrimidine (R04639, EC 3.5.4.16). Catalysed by GTP cyclohydrolase IA: folE.
5. 7,8-Dihydroneopterin 3'-triphosphate => Dihydroneopterin phosphate. 7,8-Dihydroneopterin 3'-triphosphate + H2O <=> Dihydroneopterin phosphate + Diphosphate (R04638, EC 3.6.1.67). Catalysed by dihydroneopterin triphosphate diphosphatase: nudB (ArsFIN_17520).
6. Dihydroneopterin phosphate => 7,8-Dihydroneopterin. Reaction R04621. No gene is listed for this step.
7. 7,8-Dihydroneopterin => 6-(Hydroxymethyl)-7,8-dihydropterin. 7,8-Dihydroneopterin <=> Glycolaldehyde + 6-(Hydroxymethyl)-7,8-dihydropterin (R03504, EC 4.1.2.25). Catalysed by 7,8-dihydroneopterin aldolase/epimerase/oxygenase: folB (ArsFIN_05450).
8. 6-(Hydroxymethyl)-7,8-dihydropterin => 6-Hydroxymethyl-7,8-dihydropterin diphosphate. ATP + 6-(Hydroxymethyl)-7,8-dihydropterin <=> AMP + 6-Hydroxymethyl-7,8-dihydropterin diphosphate (R03503, EC 2.7.6.3). Catalysed by 2-amino-4-hydroxy-6-hydroxymethyldihydropteridine diphosphokinase: folK (ArsFIN_36710).
9. From the product of step 7: 6-(Hydroxymethyl)-7,8-dihydropterin => Dihydropteroate. 6-(Hydroxymethyl)-7,8-dihydropterin + 4-Aminobenzoate <=> Dihydropteroate + H2O (R03066, EC 2.5.1.15). Catalysed by dihydropteroate synthase: folP (ArsFIN_03620).
10. From the product of step 8: 6-Hydroxymethyl-7,8-dihydropterin diphosphate => Dihydropteroate. 6-Hydroxymethyl-7,8-dihydropterin diphosphate + 4-Aminobenzoate <=> Diphosphate + Dihydropteroate (R03067, EC 2.5.1.15). Catalysed by dihydropteroate synthase: folP.
11. Dihydropteroate => Dihydrofolate. ATP + Dihydropteroate + L-Glutamate <=> ADP + Orthophosphate + Dihydrofolate (R02237, EC 6.3.2.12, 6.3.2.17). Catalysed by dihydrofolate synthase / folylpolyglutamate synthase: folC (ArsFIN_26710).
12. Dihydrofolate <=> Tetrahydrofolate. Tetrahydrofolate + NAD+ <=> Dihydrofolate + NADH + H+ (R00936, EC 1.5.1.3). Catalysed by dihydrofolate reductase: folA (ArsFIN_05640). Alternatively: Tetrahydrofolate + NADP+ <=> Dihydrofolate + NADPH + H+ (R00939, EC 1.5.1.3). Catalysed by dihydrofolate reductase: folA.

## Reaction sequence 2
1. GTP => Formamidopyrimidine nucleoside triphosphate. Reaction R00428 (folE), as in step 1 of reaction sequence 1.
2. Formamidopyrimidine nucleoside triphosphate => 2,5-Diaminopyrimidine nucleoside triphosphate. Reaction R05046 (folE), as in step 2 of reaction sequence 1.
3. 2,5-Diaminopyrimidine nucleoside triphosphate => 2,5-Diamino-6-(5'-triphosphoryl-3',4'-trihydroxy-2'-oxopentyl)-amino-4-oxopyrimidine. Reaction R05048 (folE), as in step 3 of reaction sequence 1.
4. 2,5-Diamino-6-(5'-triphosphoryl-3',4'-trihydroxy-2'-oxopentyl)-amino-4-oxopyrimidine => 7,8-Dihydroneopterin 3'-triphosphate. Reaction R04639 (folE), as in step 4 of reaction sequence 1.
5. 7,8-Dihydroneopterin 3'-triphosphate => 6-Carboxy-5,6,7,8-tetrahydropterin. 7,8-Dihydroneopterin 3'-triphosphate + H2O <=> 6-Carboxy-5,6,7,8-tetrahydropterin + Acetaldehyde + Triphosphate (R09959, EC 4.1.2.50). Catalysed by 6-pyruvoyltetrahydropterin/6-carboxytetrahydropterin synthase: queD (ArsFIN_37470).
6. 6-Carboxy-5,6,7,8-tetrahydropterin => 7-Carboxy-7-carbaguanine. 6-Carboxy-5,6,7,8-tetrahydropterin <=> 7-Carboxy-7-carbaguanine + Ammonia (R10002, EC 4.3.99.3). Catalysed by 7-carboxy-7-deazaguanine synthase: queE (ArsFIN_37480).
7. 7-Carboxy-7-carbaguanine => 7-Cyano-7-carbaguanine. 2 ATP + Ammonia + 7-Carboxy-7-carbaguanine <=> 2 AMP + 2 Diphosphate + 7-Cyano-7-carbaguanine (R09978, EC 6.3.4.20). Catalysed by 7-cyano-7-deazaguanine synthase: queC (ArsFIN_34690).
8. 7-Cyano-7-carbaguanine => 7-Aminomethyl-7-carbaguanine. 7-Aminomethyl-7-carbaguanine + 2 NADP+ <=> 7-Cyano-7-carbaguanine + 2 NADPH + 2 H+ (R07605, EC 1.7.1.13). Catalysed by 7-cyano-7-deazaguanine reductase: queF_1 (ArsFIN_06090), queF_2 (ArsFIN_50850).

## Reaction sequence 3
1. GTP => (8S)-3',8-Cyclo-7,8-dihydroguanosine 5'-triphosphate. GTP + S-Adenosyl-L-methionine + Reduced acceptor <=> (8S)-3',8-Cyclo-7,8-dihydroguanosine 5'-triphosphate + 5'-Deoxyadenosine + L-Methionine + Acceptor (R09394, EC 4.1.99.22). Catalysed by GTP 3',8-cyclase: moaA (ArsFIN_15630).
2. (8S)-3',8-Cyclo-7,8-dihydroguanosine 5'-triphosphate => Precursor Z. (8S)-3',8-Cyclo-7,8-dihydroguanosine 5'-triphosphate + H2O <=> Precursor Z + Diphosphate (R11372, EC 4.6.1.17). Catalysed by cyclic pyranopterin monophosphate synthase: moaC (ArsFIN_15640).
3. Precursor Z => Molybdopterin. Precursor Z + 2 Thiocarboxy-[sulfur-carrier protein] <=> Molybdopterin + 2 Sulfur-carrier protein (R09395, EC 2.8.1.12). Catalysed by molybdopterin synthase catalytic subunit: moaE (ArsFIN_15660).
4. Molybdopterin => Adenylated molybdopterin. ATP + Molybdopterin <=> Diphosphate + Adenylated molybdopterin (R09726, EC 2.7.7.75). Catalysed by molybdopterin adenylyltransferase: mog (ArsFIN_35460).
5. Adenylated molybdopterin => Molybdoenzyme molybdenum cofactor. Adenylated molybdopterin + Molybdate <=> Molybdoenzyme molybdenum cofactor + AMP + H2O (R09735, EC 2.10.1.1). Catalysed by molybdopterin molybdotransferase: moeA (ArsFIN_15890).

## Further reactions
* GTP => 2,5-Diamino-6-(5-phospho-D-ribosylamino)pyrimidin-4(3H)-one. GTP + 4 H2O <=> Formate + 2,5-Diamino-6-(5-phospho-D-ribosylamino)pyrimidin-4(3H)-one + 2 Orthophosphate (R00425, EC 3.5.4.25). Catalysed by GTP cyclohydrolase II: ribA (ArsFIN_19690).
* 7,8-Dihydroneopterin 3'-triphosphate => 6-Pyruvoyltetrahydropterin. 7,8-Dihydroneopterin 3'-triphosphate <=> 6-Pyruvoyltetrahydropterin + Triphosphate (R04286, EC 4.2.3.12). Catalysed by 6-pyruvoyltetrahydropterin/6-carboxytetrahydropterin synthase: queD.
* 7,8-Dihydroneopterin => 7,8-Dihydroxanthopterin. 7,8-Dihydroneopterin + Oxygen <=> 7,8-Dihydroxanthopterin + Formate + Glycolaldehyde (R11037, EC 1.13.11.81). Catalysed by 7,8-dihydroneopterin aldolase/epimerase/oxygenase: folB.
* 7,8-Dihydroneopterin <=> 7,8-Dihydromonapterin (R11073, EC 5.1.99.8). Catalysed by 7,8-dihydroneopterin aldolase/epimerase/oxygenase: folB.
* Dihydrofolate <=> Folate. Dihydrofolate + NAD+ <=> Folate + NADH + H+ (R02235, EC 1.5.1.3). Catalysed by dihydrofolate reductase: folA.
* Folate => Tetrahydrofolate. Tetrahydrofolate + 2 NAD+ <=> Folate + 2 NADH + 2 H+ (R00937, EC 1.5.1.3). Catalysed by dihydrofolate reductase: folA.
* Tetrahydrofolate <=> THF-L-glutamate. ATP + Tetrahydrofolate + L-Glutamate <=> ADP + Orthophosphate + THF-L-glutamate (R00942, EC 6.3.2.17). Catalysed by dihydrofolate synthase / folylpolyglutamate synthase: folC.
* Folate => Tetrahydrofolate. Tetrahydrofolate + 2 NADP+ <=> Folate + 2 NADPH + 2 H+ (R00940, EC 1.5.1.3). Catalysed by dihydrofolate reductase: folA.
* Dihydrofolate <=> Folate. Dihydrofolate + NADP+ <=> Folate + NADPH + H+ (R02236, EC 1.5.1.3). Catalysed by dihydrofolate reductase: folA.
* 7,8-Dihydrobiopterin => Tetrahydrobiopterin. Tetrahydrobiopterin + NADP+ <=> 7,8-Dihydrobiopterin + NADPH + H+ (R11765, EC 1.5.1.3). Catalysed by dihydrofolate reductase: folA.
* Molybdoenzyme molybdenum cofactor => Guanylyl molybdenum cofactor. Molybdoenzyme molybdenum cofactor + GTP <=> Guanylyl molybdenum cofactor + Diphosphate (R11581, EC 2.7.7.77). Catalysed by molybdenum cofactor guanylyltransferase: mobA (ArsFIN_42040).
* Chorismate => 4-Amino-4-deoxychorismate. Chorismate + L-Glutamine <=> 4-Amino-4-deoxychorismate + L-Glutamate (R01716, EC 2.6.1.85). Catalysed by para-aminobenzoate synthetase component II: trpG_2 (ArsFIN_41870); para-aminobenzoate synthetase component I: pabB (ArsFIN_16650).
* 4-Amino-4-deoxychorismate => 4-Aminobenzoate. 4-Amino-4-deoxychorismate <=> 4-Aminobenzoate + Pyruvate (R05553, EC 4.1.3.38). Catalysed by 4-amino-4-deoxychorismate lyase: pabC (ArsFIN_24930).
* THF-polyglutamate <=> THF-polyglutamate. ATP + THF-polyglutamate(n) + L-Glutamate <=> ADP + Orthophosphate + THF-polyglutamate(n+1) (R04241, EC 6.3.2.17). Catalysed by dihydrofolate synthase / folylpolyglutamate synthase: folC.

## Compounds on the reference map, across all species
GTP; Tetrahydrofolate; 5-Phospho-alpha-D-ribose 1-diphosphate; 4-Hydroxybenzoate; Chorismate; Glycolaldehyde; Dihydrobiopterin; Tetrahydrobiopterin; Dihydrofolate; Folate; 4-Aminobenzoate; Sepiapterin; Dihydropteroate; 5,6,7,8-Tetrahydromethanopterin; 6-(Hydroxymethyl)-7,8-dihydropterin; 2,5-Diamino-6-(5-phospho-D-ribosylamino)pyrimidin-4(3H)-one; Pyrimidodiazepine; 7,8-Dihydrobiopterin; THF-polyglutamate; 6-Pyruvoyltetrahydropterin; 6-Lactoyl-5,6,7,8-tetrahydropterin; 6-Hydroxymethyl-7,8-dihydropterin diphosphate; 7,8-Dihydroneopterin; 7,8-Dihydroneopterin 3'-triphosphate; Formamidopyrimidine nucleoside triphosphate; 2,5-Diaminopyrimidine nucleoside triphosphate; Molybdopterin; Dihydroneopterin phosphate; Neopterin; 7,8-Dihydromethanopterin; 2,5-Diamino-6-(5'-triphosphoryl-3',4'-trihydroxy-2'-oxopentyl)-amino-4-oxopyrimidine; Biopterin; THF-L-glutamate; 4-Amino-4-deoxychorismate; 4a-Hydroxytetrahydrobiopterin; 7-Cyano-7-carbaguanine; 7-Aminomethyl-7-carbaguanine; Molybdoenzyme molybdenum cofactor; Precursor Z; Tetrahydrosarcinapterin; Adenylated molybdopterin; Guanylyl molybdenum cofactor; 6-Carboxy-5,6,7,8-tetrahydropterin; 7-Carboxy-7-carbaguanine; L-threo-Tetrahydrobiopterin; 4-(beta-D-Ribofuranosyl)aniline 5'-phosphate; N-[(7,8-Dihydropterin-6-yl)methyl]-4-(beta-D-ribofuranosyl)aniline 5'-phosphate; 7,8-Dihydroneopterin 2'-phosphate; 7,8-Dihydroneopterin 2',3'-cyclic phosphate; 5,6,7,8-Tetrahydromonapterin; 7,8-Dihydromonapterin; 7,8-Dihydroxanthopterin; 7,8-Dihydromonapterin 3'-triphosphate; 4-(beta-D-Ribofuranosyl)phenol 5'-phosphate; (8S)-3',8-Cyclo-7,8-dihydroguanosine 5'-triphosphate; Cytidylyl molybdenum cofactor; Thio-molybdenum cofactor; 6-(1'-Hydroxy-2'-oxopropyl)-tetrahydropterin

Name of this pathway: Folate biosynthesis - Arsenophonus nasoniae
KEGG pathway ans00790
Class: Metabolism > Metabolism of cofactors and vitamins

## Modules complete in this genome
* Tetrahydrofolate biosynthesis, GTP => THF (M00126)
* Molybdenum cofactor biosynthesis, GTP => molybdenum cofactor (M00880)
* PreQ1 biosynthesis, GTP => 7-Aminomethyl-7-deazaguanine (M00988)

## Related pathways
* Purine metabolism; Benzoate degradation; Phenylalanine, tyrosine and tryptophan biosynthesis; One carbon pool by folate; Methane metabolism
